L-serine biosynthesis in Corallococcus sicarius

Class: Amino-acid biosynthesis. Proteins placed by automatic annotation (unreviewed entries).

Sub-pathway: L-serine from 3-phospho-D-glycerate
Step 1 of 3: phosphoglycerate dehydrogenase (EC 1.1.1.95); 2-oxoglutarate reductase (EC 1.1.1.399). Genes: D7X12_22870 (A0A3A8N745)
  (2R)-3-phosphoglycerate + NAD(+) = 3-phosphooxypyruvate + NADH + H(+) [RHEA:12641]
  (R)-2-hydroxyglutarate + NAD(+) = 2-oxoglutarate + NADH + H(+) [RHEA:49612]
Step 2 of 3: phosphoserine transaminase (EC 2.6.1.52). Genes: serC (D7X12_09410, A0A3A8NXM5)
  O-phospho-L-serine + 2-oxoglutarate = 3-phosphooxypyruvate + L-glutamate [RHEA:14329]
  4-(phosphooxy)-L-threonine + 2-oxoglutarate = (R)-3-hydroxy-2-oxo-4-phosphooxybutanoate + L-glutamate [RHEA:16573]
Step 3 of 3: phosphoserine phosphatase (EC 3.1.3.3). Genes: serB (D7X12_15410, A0A3A8NDX0)
  O-phospho-D-serine + H2O = D-serine + phosphate [RHEA:24873]
  O-phospho-L-serine + H2O = L-serine + phosphate [RHEA:21208]
